MapMan bin: Protein biosynthesis > organelle machinery > mitochondrial ribosome > large ribosomal subunit proteome > component mtRPL2-N-terminal
Species: Sorghum bicolor
Database: MapMan bin assignment (PLAZA 5.0)
Identifier: 17.7.1.1.2
Parent bin: Protein biosynthesis > organelle machinery > mitochondrial ribosome > large ribosomal subunit proteome

Genes assigned to this bin (1):
- LOC8063825 (60S ribosomal protein L2, mitochondrial)
